L-glutamate biosynthesis via GLT pathway in Metschnikowia bicuspidata

Class: Amino-acid biosynthesis. Proteins placed by automatic annotation (unreviewed entries).

Sub-pathway: L-glutamate from 2-oxoglutarate and L-glutamine (NAD(+) route)
Step 1 of 1: glutamate synthase (NADH) (EC 1.4.1.14). Genes: METBISCDRAFT_27469 (A0A4P9ZC56)
  2 L-glutamate + NAD(+) = L-glutamine + 2-oxoglutarate + NADH + H(+) [RHEA:13753]
